Target: Pcdhac2
Organism: Mus musculus (translated from human by orthology)
Evidence: text mining, prediction, high-throughput screens or automatic expansion of pathway diagrams; not curated as such by hand
Identifier: Q91Y09

Text-mined or predicted regulation:
Transcription factors without a cited paper, each regulates transcription of Pcdhac2: Cebpa, E2f1, Foxa1, Foxp1, Gata2, Gata3, Sox2, Stat1, Tfap2c [PAZAR, DoRothEA confidence D]; Ehf [ReMap, DoRothEA confidence D]